Organism: Durio zibethinus
Source: MapMan bin assignment (PLAZA 5.0)

Genes assigned to this bin (2):
- Duzib168G2166
- Duzib150G1275

MapMan bin: Protein translocation > peroxisome > importomer translocation system > receptor polyubiquitination system > component Pex10
Identifier: 23.4.1.4.2
Parent bin: Protein translocation > peroxisome > importomer translocation system > receptor polyubiquitination system
